MapMan bin: Cell division > cell cycle organisation > cell cycle control > CYCLIN-dependent protein kinase complex > scaffolding component CKS
Species: Physcomitrium patens
Database: MapMan bin assignment (MapMan store resource 542)
Identifier: 13.2.1.2.8
Parent bin: Cell division > cell cycle organisation > cell cycle control > CYCLIN-dependent protein kinase complex

Genes assigned to this bin (2):
- pp3c2_6200v3.1
- pp3c14_11680v3.1
